DTTP biosynthesis in Legionella israelensis

Class: Pyrimidine metabolism. Proteins placed by automatic annotation (unreviewed entries).

Member: thymidylate synthase (EC 2.1.1.45). Genes: thyA (Lisr_0937, A0A0W0W6L6)
  dUMP + (6R)-5,10-methylene-5,6,7,8-tetrahydrofolate = 7,8-dihydrofolate + dTMP [RHEA:12104]
